# Ubiquinone and other terpenoid-quinone biosynthesis - Rugosibacter aromaticivorans
KEGG pathway rbu00130
Organism: Rugosibacter aromaticivorans (Prokaryotes > Bacteria > Betaproteobacteria > Rugosibacter)
Genes are placed on KEGG's reference pathway by orthology. The organism may not use every step.
Class: Metabolism > Metabolism of cofactors and vitamins

[Ubiquinone biosynthesis, prokaryotes, chorismate (+ polyprenyl-PP) => ubiquinol (module M00117, partly present)]
(1) Chorismate <=> 4-Hydroxybenzoate. 4-Hydroxybenzoate + Pyruvate <=> Chorismate (R01302, EC 4.1.3.40). Catalysed by chorismate lyase: PG1C_11440.
(2) 4-Hydroxybenzoate + all-trans-Polyprenyl diphosphate => 4-Hydroxy-3-polyprenylbenzoate. all-trans-Polyprenyl diphosphate + 4-Hydroxybenzoate <=> 4-Hydroxy-3-polyprenylbenzoate + Diphosphate (R05000, EC 2.5.1.39). Catalysed by 4-hydroxybenzoate polyprenyltransferase: PG1C_08640.
(3) 4-Hydroxy-3-polyprenylbenzoate => 2-Polyprenylphenol. 2-Polyprenylphenol + CO2 <=> 4-Hydroxy-3-polyprenylbenzoate (R04985, EC 4.1.1.98). Catalysed by 4-hydroxy-3-polyprenylbenzoate decarboxylase: PG1C_08605.
(4) 2-Polyprenylphenol => 2-Polyprenyl-6-hydroxyphenol. 2-Polyprenylphenol + NADPH + H+ + Oxygen <=> 2-Polyprenyl-6-hydroxyphenol + NADP+ + H2O (R08768, EC 1.14.13.240). Catalysed by 2-polyprenylphenol 6-hydroxylase: PG1C_00230.
(5) 2-Polyprenyl-6-hydroxyphenol => 2-Polyprenyl-6-methoxyphenol. 2-Polyprenyl-6-hydroxyphenol + S-Adenosyl-L-methionine <=> 2-Polyprenyl-6-methoxyphenol + S-Adenosyl-L-homocysteine (R08769, EC 2.1.1.222). Catalysed by 2-polyprenyl-6-hydroxyphenyl methylase / 3-demethylubiquinone-9 3-methyltransferase: PG1C_08725.
(6) 2-Polyprenyl-6-methoxyphenol => 2-Methoxy-6-all-trans-polyprenyl-1,4-benzoquinol. 2-Polyprenyl-6-methoxyphenol + Oxygen <=> 2-Methoxy-6-all-trans-polyprenyl-1,4-benzoquinol + H2O (R12658, EC 1.14.13.-). Catalysed by 2-octaprenyl-6-methoxyphenol hydroxylase: PG1C_02115.
(7) 2-Methoxy-6-all-trans-polyprenyl-1,4-benzoquinol => 5-Methoxy-2-methyl-3-(all-trans-polyprenyl)benzene-1,4-diol. S-Adenosyl-L-methionine + 2-Methoxy-6-all-trans-polyprenyl-1,4-benzoquinol <=> S-Adenosyl-L-homocysteine + 5-Methoxy-2-methyl-3-(all-trans-polyprenyl)benzene-1,4-diol (R09737, EC 2.1.1.201). Catalysed by demethylmenaquinone methyltransferase / 2-methoxy-6-polyprenyl-1,4-benzoquinol methylase: PG1C_14195.
(8) 5-Methoxy-2-methyl-3-(all-trans-polyprenyl)benzene-1,4-diol => 3-Demethylubiquinol. 5-Methoxy-2-methyl-3-(all-trans-polyprenyl)benzene-1,4-diol + Reduced acceptor + Oxygen <=> 3-Demethylubiquinol + Acceptor + H2O (R12067, EC 1.14.99.60). Catalysed by 3-demethoxyubiquinol 3-hydroxylase: PG1C_00915.
(9) 3-Demethylubiquinol => Ubiquinol. S-Adenosyl-L-methionine + 3-Demethylubiquinol <=> S-Adenosyl-L-homocysteine + Ubiquinol (R12657, EC 2.1.1.64). Catalysed by 2-polyprenyl-6-hydroxyphenyl methylase / 3-demethylubiquinone-9 3-methyltransferase: PG1C_08725.

[Further reactions]
- 1,4-Dihydroxy-2-naphthoyl-CoA => 1,4-Dihydroxy-2-naphthoate. 1,4-Dihydroxy-2-naphthoyl-CoA + H2O <=> 1,4-Dihydroxy-2-naphthoate + CoA (R07262, EC 3.1.2.28). Catalysed by 1,4-dihydroxy-2-naphthoyl-CoA hydrolase: PG1C_08000.
- Demethylmenaquinol => Menaquinol. Demethylmenaquinol + S-Adenosyl-L-methionine <=> Menaquinol + S-Adenosyl-L-homocysteine (R09736, EC 2.1.1.163). Catalysed by demethylmenaquinone methyltransferase / 2-methoxy-6-polyprenyl-1,4-benzoquinol methylase: PG1C_14195.
- Phylloquinone => Phylloquinol. Phylloquinone + NADH + H+ <=> Phylloquinol + NAD+ (R03816, EC 1.6.5.2). Catalysed by NAD(P)H dehydrogenase (quinone): PG1C_10530.
- Links 2-Polyprenyl-3-methyl-6-methoxy-1,4-benzoquinone and 2-Polyprenyl-3-methyl-5-hydroxy-6-methoxy-1,4-benzoquinone. 2-Polyprenyl-3-methyl-6-methoxy-1,4-benzoquinone + Reduced acceptor + Oxygen <=> 2-Polyprenyl-3-methyl-5-hydroxy-6-methoxy-1,4-benzoquinone + Acceptor + H2O (R08775, EC 1.14.13.-). Catalysed by 3-demethoxyubiquinol 3-hydroxylase: PG1C_00915.
- Menaquinone => Menaquinol. Menaquinone + H+ + NADH <=> Menaquinol + NAD+ (R02964, EC 1.6.5.2). Catalysed by NAD(P)H dehydrogenase (quinone): PG1C_10530.
- 2-Polyprenyl-6-methoxyphenol + Oxygen <=> 2-Polyprenyl-6-methoxy-1,4-benzoquinone + H2O (R08773, EC 1.14.13.-). Catalysed by 2-octaprenyl-6-methoxyphenol hydroxylase: PG1C_02115.
- 2-Polyprenyl-6-methoxy-1,4-benzoquinone + S-Adenosyl-L-methionine <=> 2-Polyprenyl-3-methyl-6-methoxy-1,4-benzoquinone + S-Adenosyl-L-homocysteine (R08774). Catalysed by demethylmenaquinone methyltransferase / 2-methoxy-6-polyprenyl-1,4-benzoquinol methylase: PG1C_14195.
